Organism: Chlamydomonas reinhardtii
Source: MapMan bin assignment (PLAZA 5.0)

Genes assigned to this bin (11):
CHLRE_02g096000v5, CHLRE_04g224400v5, CHLRE_04g224500v5, CHLRE_07g327800v5, CHLRE_09g395750v5, CHLRE_11g467597v5, CHLRE_12g530900v5, CHLRE_12g540650v5, CHLRE_12g547300v5, CHLRE_16g655450v5, CHLRE_17g723500v5

MapMan bin: Solute transport > primary active transport > ABC superfamily > ABC2 family > subfamily ABCG transporter
Identifier: 24.1.3.2.2
Parent bin: Solute transport > primary active transport > ABC superfamily > ABC2 family
